Mureine biosynthesis in Taylorella asinigenitalis MCE3

Genome GCF_000226625.1 (Betaproteobacteria); 11 of 11 orthologous groups present.

- MurA, UDP-N-acetylglucosamine enolpyruvyl transferase (COG0766; EC 2.5.1.7): TASI_RS07085 (WP_014112082.1, 417 aa)
- MurB, UDP-N-acetylmuramate dehydrogenase (COG0812; 1.3.1.98): TASI_RS05845 (WP_014111843.1, 338 aa)
- MurC, UDP-N-acetylmuramate-alanine ligase (COG0773; EC 6.3.2.8): TASI_RS06255 (WP_014111918.1, 472 aa), TASI_RS06760 (WP_044978143.1, 455 aa)
- MurD, UDP-N-acetylmuramoylalanine-D-glutamate ligase (COG0771; EC 6.3.2.9): TASI_RS06270 (WP_014111921.1, 481 aa)
- MurE, UDP-N-acetylmuramyl tripeptide synthase (COG0769; EC 6.3.2.13): TASI_RS06280 (WP_014111923.1, 910 aa)
- MurF, UDP-N-acetylmuramyl pentapeptide synthase (COG0770; EC 6.3.2.10): TASI_RS06280 (WP_014111923.1, 910 aa)
- Rfe, UDP-N-acetylmuramyl pentapeptide phosphotransferase/UDP-N-acetylglucosamine-1-phosphate transferase (COG0472; EC 2.7.8.13): TASI_RS06275 (WP_014111922.1, 389 aa)
- MurG, UDP-N-acetylglucosamine:LPS N-acetylglucosamine transferase (COG0707; EC 2.4.1.227): TASI_RS06260 (WP_014111919.1, 358 aa)
- MurI, Glutamate racemase (COG0796; EC 5.1.1.3): TASI_RS03470 (WP_014111376.1, 267 aa)
- DdlA, D-alanine-D-alanine ligase (COG1181; EC 6.3.2.4): TASI_RS06250 (WP_014111917.1, 312 aa)
- Alr, Alanine racemase (COG0787; EC 5.1.1.1): TASI_RS03540 (WP_014111391.1, 410 aa), TASI_RS04735 (WP_266105235.1, 376 aa)
